GMP biosynthesis in Corticimicrobacter populi

Class: Purine metabolism. Proteins placed by automatic annotation (unreviewed entries).

Sub-pathway: GMP from XMP (L-Gln route)
Step 1 of 1: GMP synthase (glutamine-hydrolyzing) (EC 6.3.5.2). Genes: guaA (DD235_16465, A0A2V1JZT2)
  XMP + L-glutamine + ATP + H2O = GMP + L-glutamate + AMP + diphosphate + 2 H(+) [RHEA:11680]
